Pathway: Type I polyketide structures - Streptomyces armeniacus
KEGG pathway sarm01052
Organism: Streptomyces armeniacus (Prokaryotes > Bacteria > Actinomycetota > Streptomyces)
Genes are placed on KEGG's reference pathway by orthology. The organism may not use every step.
Class: Metabolism > Metabolism of terpenoids and polyketides

## Genes
  DVA86_14695: SDR family NAD(P)-dependent oxidoreductase [K16386]
